Pathway: Tryptophan metabolism - Nostoc cf. commune
KEGG pathway ncf00380
Organism: Nostoc cf. commune (Prokaryotes > Bacteria > Cyanobacteriota > Nostoc)
Genes are placed on KEGG's reference pathway by orthology. The organism may not use every step.
Only part of this genome's gene assignments is listed here.
Class: Metabolism > Amino acid metabolism

[Reactions]
3-Hydroxyanthranilate => Cinnavalininate. 2 3-Hydroxyanthranilate + 4 Oxygen <=> Cinnavalininate + 2 Superoxide + 2 Hydrogen peroxide + 2 H+ (R02670, EC 1.11.1.6). Catalysed by catalase: ANSO36C_38550.
Indole-3-acetaldehyde => Indole-3-acetate. Indole-3-acetaldehyde + NAD+ + H2O <=> Indole-3-acetate + NADH + H+ (R02678, EC 1.2.1.3). Catalysed by aldehyde dehydrogenase (NAD+): aldH (ANSO36C_29870).
(Indol-3-yl)acetamide => Indole-3-acetate. (Indol-3-yl)acetamide + H2O <=> Indole-3-acetate + Ammonia (R03096, EC 3.5.1.4). Catalysed by amidase: amiB2 (ANSO36C_11610).
5-Hydroxyindoleacetaldehyde => 5-Hydroxyindoleacetate. 5-Hydroxyindoleacetaldehyde + NAD+ + H2O <=> 5-Hydroxyindoleacetate + H+ + NADH (R04903, EC 1.2.1.3). Catalysed by aldehyde dehydrogenase (NAD+): aldH.
